A KEGG organism pathway
Organism: Marinithermus hydrothermalis (Prokaryotes > Bacteria > Deinococcota > Marinithermus)
Derived from the reference map by orthology, which does not show that the pathway is active here.

Interactions and regulation (reference wiring, genes placed by orthology):
  Key: -> activation, -| inhibition, => induced expression, =| repressed expression, --- binding, -+- dissociation, ..> indirect effect, -/- lost interaction, ... state change.
  Marky_0393 [luxS] is linked to R-THMF (relation type not given)

Genes:
  Marky_0393: quorum-sensing autoinducer 2 (AI-2), LuxS [K07173; EC 4.4.1.21]
  Marky_0254: anthranilate synthase component I [K01657; EC 4.1.3.27]
  Marky_0253: response regulator receiver protein [K01658; EC 4.1.3.27]
  Marky_1421: two component transcriptional regulator, LuxR family [K20264]
  Marky_0224: Polyamine-transporting ATPase [K02052]
  Marky_1018: Extracellular ligand-binding receptor [K01999]
  Marky_1268: Extracellular ligand-binding receptor [K01999]
  Marky_1303: amino acid/amide ABC transporter substrate-binding protein, haat family [K01999]
  Marky_2062: Extracellular ligand-binding receptor [K01999]
  Marky_2149: Extracellular ligand-binding receptor [K01999]
  Marky_1017: ABC-type transporter, integral membrane subunit [K01997]
  Marky_1269: ABC-type transporter, integral membrane subunit [K01997]
  Marky_1305: ABC-type transporter, integral membrane subunit [K01997]
  Marky_2061: ABC-type transporter, integral membrane subunit [K01997]
  Marky_2150: ABC-type transporter, integral membrane subunit [K01997]
  Marky_1016: ABC-type transporter, integral membrane subunit [K01998]
  Marky_1270: Monosaccharide-transporting ATPase [K01995]
  Marky_1304: ABC-type transporter, integral membrane subunit [K01998]
  Marky_2060: ABC-type transporter, integral membrane subunit [K01998]
  Marky_2151: ABC-type transporter, integral membrane subunit [K01998]
  Marky_1015: Monosaccharide-transporting ATPase [K01995]
  Marky_1307: Monosaccharide-transporting ATPase [K01995]
  Marky_2059: Monosaccharide-transporting ATPase [K01995]
  Marky_2152: Monosaccharide-transporting ATPase [K01995]
  Marky_1014: Monosaccharide-transporting ATPase [K01996]
  Marky_1271: Fe(3+)-transporting ATPase [K01996]
  Marky_1302: Fe(3+)-transporting ATPase [K01996]
  Marky_2058: ABC transporter related protein [K01996]
  Marky_2153: Phosphonate-transporting ATPase [K01996]
  Marky_1306: Long-chain-fatty-acid--CoA ligase [K01897; EC 6.2.1.3]
  Marky_1388: Long-chain-fatty-acid--CoA ligase [K01897; EC 6.2.1.3]
  Marky_1389: Long-chain-fatty-acid--CoA ligase [K01897; EC 6.2.1.3]
  Marky_0103: transcriptional regulator, Crp/Fnr family [K10914]
  Marky_0920: transcriptional regulator, Crp/Fnr family [K10914]
  Marky_0929: transcriptional regulator, Crp/Fnr family [K10914]
  Marky_1020: transcriptional regulator, Crp/Fnr family [K10914]
  Marky_1641: riboflavin biosynthesis protein RibD [K11752; EC 3.5.4.26, 1.1.1.193]
  Marky_0023: ABC-type transporter, periplasmic subunit [K02035]
  Marky_1013: ABC-type transporter, periplasmic subunit [K02035]
  Marky_1563: ABC-type transporter, periplasmic subunit [K02035]
  Marky_1629: ABC-type transporter, periplasmic subunit [K02035]
  Marky_2240: ABC-type transporter, periplasmic subunit [K02035]
  Marky_0022: ABC-type transporter, integral membrane subunit [K02033]
  Marky_1012: ABC-type transporter, integral membrane subunit [K02033]
  Marky_1562: ABC-type transporter, integral membrane subunit [K02033]
  Marky_1628: ABC-type transporter, integral membrane subunit [K02033]
  Marky_2239: ABC-type transporter, integral membrane subunit [K02033]
  Marky_0021: ABC-type transporter, integral membrane subunit [K02034]
  Marky_1011: ABC-type transporter, integral membrane subunit [K02034]
  Marky_1561: ABC-type transporter, integral membrane subunit [K02034]
  Marky_1627: ABC-type transporter, integral membrane subunit [K02034]
  Marky_2238: ABC-type transporter, integral membrane subunit [K02034]
  Marky_1560: oligopeptide/dipeptide ABC transporter, ATPase subunit [K02031]
  Marky_1559: oligopeptide/dipeptide ABC transporter, ATPase subunit [K02032]
  Marky_0237: Tagatose-bisphosphate aldolase [K01635; EC 4.1.2.40]
  Marky_1041: membrane protein insertase, YidC/Oxa1 family [K03217]
  Marky_1163: peptidase S8 and S53 subtilisin kexin sedolisin [K14645; EC 3.4.21.-]
  Marky_1800: peptidase S8 and S53 subtilisin kexin sedolisin [K14645; EC 3.4.21.-]
  Marky_1801: peptidase S8 and S53 subtilisin kexin sedolisin [K14645; EC 3.4.21.-]
  Marky_0864: protein-export membrane protein SecD [K12257]
  Marky_0440: preprotein translocase, SecE subunit [K03073]
  Marky_1564: preprotein translocase, SecG subunit [K03075]
  Marky_1706: preprotein translocase, SecY subunit [K03076]
  Marky_1457: Protein translocase subunit secA [K03070; EC 7.4.2.8]
  Marky_0768: signal recognition particle-docking protein FtsY [K03110]
  Marky_1523: signal recognition particle protein [K03106; EC 3.6.5.4]

The pathway described above: Quorum sensing - Marinithermus hydrothermalis
KEGG pathway mhd02024
Class: Cellular Processes > Cellular community - prokaryotes
